L-phenylalanine biosynthesis in Mucor circinelloides 1006PhL

Class: Amino-acid biosynthesis. Proteins placed by automatic annotation (unreviewed entries).

Sub-pathway: phenylpyruvate from prephenate
Step 1 of 1: prephenate dehydratase (EC 4.2.1.51); chorismate mutase (EC 5.4.99.5). Genes: HMPREF1544_03015 (S2JIN8)
  prephenate + H(+) = 3-phenylpyruvate + CO2 + H2O [RHEA:21648]
  chorismate = prephenate [RHEA:13897]
